Selenocysteinyl-tRNA(Sec) biosynthesis in Halanaerobium praevalens DSM 2228

Class: Aminoacyl-tRNA biosynthesis. Proteins placed by automatic annotation (unreviewed entries).

Sub-pathway: L-seryl-tRNA(Sec) from L-serine and tRNA(Sec)
Step 1 of 1: serine--tRNA ligase (EC 6.1.1.11). Genes: serS (Hprae_0021, E3DLK2)
  tRNA(Ser) + L-serine + ATP = L-seryl-tRNA(Ser) + AMP + diphosphate + H(+) [RHEA:12292]
  tRNA(Sec) + L-serine + ATP = L-seryl-tRNA(Sec) + AMP + diphosphate + H(+) [RHEA:42580]

Sub-pathway: selenocysteinyl-tRNA(Sec) from L-seryl-tRNA(Sec) (bacterial route)
Step 1 of 1: L-seryl-tRNA(Sec) selenium transferase (EC 2.9.1.1). Genes: selA (Hprae_0633, E3DQ36)
  L-seryl-tRNA(Sec) + selenophosphate + H(+) = L-selenocysteinyl-tRNA(Sec) + phosphate [RHEA:22728]
